# RNA processing > RNA modification > rRNA/tRNA methylation > PFC-type rRNA adenosine dimethylase

Organism: Arabidopsis thaliana
Source: MapMan bin assignment (Mercator4 X4, Ensembl Plants 39)

Genes assigned to this bin (1):
- PFC1 (Ribosomal RNA adenine dimethylase family protein)

Identifier: 16.7.7.3
Parent bin: RNA processing > RNA modification > rRNA/tRNA methylation
